Disease: Lymphoma, AIDS-Related
Species: Mus musculus
Database: Rat Genome Database disease ontology annotations
Description: B-cell lymphoid tumors that occur in association with AIDS. Patients often present with an advanced stage of disease and highly malignant subtypes including BURKITT LYMPHOMA; IMMUNOBLASTIC LARGE-CELL LYMPHOMA; PRIMARY EFFUSION LYMPHOMA; and DIFFUSE, LARGE B-CELL, LYMPHOMA. The tumors are often disseminated in unusual extranodal sites and chromosomal abnormalities are frequently present. It is likely that polyclonal B-cell lymphoproliferation in AIDS is a complex result of EBV infection, HIV antigenic stimulation, and T-cell-dependent HIV activation.
Identifier: DOID:9000242
Synonyms: AIDS Associated Lymphoma; AIDS-Associated Lymphomas; AIDS-Related Lymphomas; HIV Related Lymphoma; HIV-Related Lymphomas
Parent terms: is a B-cell lymphoma
Evidence codes: ISO sequence orthology

Genes annotated directly (5):
- Aicda (activation-induced cytidine deaminase): disease progression, ISO PMID:18090274
- Csf2 (colony stimulating factor 2 (granulocyte-macrophage)): ISO from CTD PMID:7680712
- Sdc1 (syndecan 1): ISO PMID:11157493
- Csf3 (colony stimulating factor 3 (granulocyte)): ISO from CTD PMID:12176798
- Tfrc (transferrin receptor): treatment, ISO PMID:26325374
